One subsystem of EMBL GEMs Marinobacter daqiaonensis CGMCC 1 9167, a genome-scale metabolic model of Marinobacter daqiaonensis CGMCC 1 9167: 5 reactions and 3 genes.
The model file names no subsystems; reactions are grouped by the subsystem or pathway that their identifiers have in BiGG, VMH, KEGG or MetaCyc, so a group may be only a fragment of its pathway.

1. Acyl Carrier Protein Synthase, EC 3.6.1.-
   CoA + H2O -> 2 H+ + Pantetheine 4'-phosphate + Adenosine 3',5'-bisphosphate  (cytosol)
   Genes: WP_092014961.1

2. Hydroxymethylpyrimidine kinase (CTP)
   4-Amino-5-hydroxymethyl-2-methylpyrimidine + CTP -> 4-Amino-2-methyl-5-phosphomethylpyrimidine + CDP + H+  (cytosol)
   Genes: WP_092015968.1

3. Hydroxymethylpyrimidine kinase (UTP)
   4-Amino-5-hydroxymethyl-2-methylpyrimidine + UTP -> 4-Amino-2-methyl-5-phosphomethylpyrimidine + H+ + UDP  (cytosol)
   Genes: WP_092015968.1

4. Hydroxymethylpyrimidine kinase (GTP)
   4-Amino-5-hydroxymethyl-2-methylpyrimidine + GTP -> 4-Amino-2-methyl-5-phosphomethylpyrimidine + GDP + H+  (cytosol)
   Genes: WP_092015968.1

5. Phosphopantothenate-cysteine ligase, EC 6.3.2.5
   D-4'-Phosphopantothenate + CTP + L-Cysteine -> N-((R)-4-Phosphopantothenoyl)-L-cysteine + CDP + H+ + Phosphate  (cytosol)
   Genes: WP_092015521.1

Genes: WP_092014961.1, WP_092015968.1, WP_092015521.1

Subsystem: Vitamins and Cofactor Biosynthesis